A KEGG organism pathway
Organism: Egretta garzetta (little egret) (Eukaryotes > Animals > Birds > other Neoaves)
Genes are placed on KEGG's reference pathway by orthology. The organism may not use every step.
Only part of this genome's gene assignments is listed here.

[Reactions]
  Phosphatidylcholine => Linoleate. Phosphatidylcholine + H2O <=> 1-Acyl-sn-glycero-3-phosphocholine + Linoleate (R07064, EC 3.1.1.4). Catalysed by secretory phospholipase A2: 104126649, PLA2G10 (104126980), PLA2G12B (104128395), PLA2G1B (104129858), PROCA1 (104131850), 104133103, 104133105, 104133164, PLA2G12A (104135505); phospholipase B1, membrane-associated: PLB1 (104135638); cytosolic phospholipase A2: PLA2G4A (104124554), 104127552, PLA2G4F (104127553), PLA2G4B (104127570), 104127574, 104127575, 104127576, 104127577, 104127578; calcium-independent phospholipase A2: PLA2G6 (104134317).
  Linoleate => 9(10)-EpOME. Linoleate + Oxygen + NADPH + H+ <=> 9(10)-EpOME + NADP+ + H2O (R07055, EC 1.14.14.1). Catalysed by cytochrome P450 family 2 subfamily C: 104125355, 104129118; cytochrome P450 family 2 subfamily J: 104123882, 104123941; cytochrome P450 family 3 subfamily A: 104132595, 104132596.
  Linoleate => 12(13)-EpOME. Linoleate + Oxygen + NADPH + H+ <=> 12(13)-EpOME + NADP+ + H2O (R07056, EC 1.14.14.1). Catalysed by cytochrome P450 family 2 subfamily C: 104125355, 104129118; cytochrome P450 family 2 subfamily J: 104123882, 104123941; cytochrome P450 family 3 subfamily A: 104132595, 104132596.

The pathway described above: Linoleic acid metabolism - Egretta garzetta (little egret)
KEGG pathway egz00591
Class: Metabolism > Lipid metabolism
